Gut microbiome atlas model msp_0545: Fatty Acid Degradation
Organism: Pseudoflavonifractor sp. An184 (metagenomic species pangenome msp_0545)
8 reactions.
The model file names no subsystems; reactions are grouped by the subsystem or pathway that their identifiers have in BiGG, VMH, KEGG or MetaCyc, so a group may be only a fragment of its pathway.

reaction | equation | compartment | EC | gene rule | PMID
Acetyl-CoA:acetyl-CoA C-acetyltransferase | CoA + Acetoacetyl-CoA -> 2 Acetyl-CoA | cytosol | 2.3.1.16, 2.3.1.9 | - | -
(S)-3-Hydroxybutanoyl-CoA:NAD+ oxidoreductase | NADH + H+ + Acetoacetyl-CoA -> NAD + (S)-3-Hydroxybutyryl-CoA | cytosol | 1.1.1.35, 1.1.1.211 | - | -
(S)-3-Hydroxybutanoyl-CoA hydro-lyase | (S)-3-Hydroxybutyryl-CoA <-> H2O + Crotonyl-CoA | cytosol | 4.2.1.17 | - | -
Butanoyl-CoA:oxygen 2-oxidoreductase | Crotonyl-CoA + FADH2 -> FAD + Butyryl-CoA | cytosol | 1.3.3.6, 1.3.99.2, 1.3.99.3, 1.3.99.- | - | -
(S)-3-Hydroxybutanoyl-CoA 3-epimerase | (S)-3-Hydroxybutyryl-CoA <-> (R)-3-Hydroxybutanoyl-CoA | cytosol | 5.1.2.3 | - | -
Hexanoyl-CoA:(acceptor) 2,3-oxidoreductase | FADH2 + (2E)-Hexenoyl-CoA -> FAD + Hexanoyl-CoA | cytosol | 1.3.3.6, 1.3.99.2, 1.3.99.3, 1.3.99.13, 1.3.99.- | - | -
primary_alcohol:NAD+ oxidoreductase | NADH + H+ + RCHO -> NAD + 1-Alcohol | cytosol | 1.1.1.1, 1.1.1.71 | - | -
Rubredoxin:NAD+ oxidoreductase | NAD + Reduced rubredoxin <-> NADH + H+ + Oxidized rubredoxin | cytosol | 1.18.1.1, 1.18.1.4 | - | -